4-aminobutanoate degradation in Molossus molossus

Class: Amino-acid degradation. Proteins placed by automatic annotation (unreviewed entries).

Member: succinate-semialdehyde dehydrogenase (NAD(+)) (EC 1.2.1.24); succinate-semialdehyde dehydrogenase [NAD(P)(+)] (EC 1.2.1.16). Genes: HJG59_000588 (A0A7J8CPI2)
  succinate semialdehyde + NAD(+) + H2O = succinate + NADH + 2 H(+) [RHEA:13217]
